Organism: Oryza barthii
Source: ObarthiiCyc enzyme list, placed on PMN pathways by enzyme name (computationally predicted pathway/genome database)

Reactions in order:
1. methylsalicylate + H2O => H+ + salicylate + methanol (EC 3.1.1.1)
   enzyme: methylsalicylate esterase, encoded by OBART01G15020, OBART05G14020, OBART05G14030, OBART01G19440, OBART01G19450, OBART01G43090
2. acibenzolar-S-methyl + H2O => acibenzolar + methanol (EC 3.1.1.1)
   no enzyme is linked to this step in the database

Genes (6): OBART01G15020, OBART05G14020, OBART05G14030, OBART01G19440, OBART01G19450, OBART01G43090

The pathway described above is: methylsalicylate degradation

Identifier: PWY18C3-24
Pathway class: Metabolic Clusters; Phenylpropanoid Derivative Degradation
Linked pathways: methylsalicylate -> methylsalicylate biosynthesis
Expected taxonomic range: Magnoliopsida
Expected taxonomic range: Magnoliopsida
References: PMID 2088175, 11459065, 7858199, 17746925, 9489012, 12297650, 18631626, 8758979, 8624439, 17108957, 15337097, 17834449, 12837250, 22785561, 22699612, 19820324, 21535470, 25584724, 27303403, 20687805, 19131332, 17916738, 14673096, 12223676, 15668381, 20621100

Summary (from the reference record of this pathway):
The conversion of methylsalicylate to salicylate is part of the systemic acquired resistance (SAR) in plants. Plant defense is based on the interaction between pathogen and host on the molecular level, often referred to as gene-for-gene interaction [PMID 2088175] which elicits a response such as ion flux changes, increased production of reactive oxygen species (ROS) or the release/production of salicylate, nitric oxide and increased expression of pathogen related (PR) genes [PMID 11459065]. The hydroxybenzoate salicylate has been recognized as a stress hormone that functions as a signal in the SAR pathway in plants [PMID 7858199]. It has been proposed to be involved in the activation of plant defensive actions at both the infection as well as distal, uninfected sites, hence acting systemically. Plants attacked by pathogens often accumulate high amounts of salicylate [PMID 17746925]. Salicylate can be metabolized in plants in various ways and may occur as a methylated [PMID 9489012] (see methylsalicylate biosynthesis) or glucose conjugated compound [PMID 12297650] (compare also with phenylpropanoid volatiles glycoconjugation (tomato)). The expression of pathogen related (PR) genes in tobacco when infected with the tobacco mosaic virus (TMV) is similar to PR gene expressions after treatment with exogenous salicylate [PMID 18631626]. At the same time levels of methylsalicylate rise up in response to pathogen invasion. Aside from pathogen infections systemic acquired resistance (SAR) has been reported to be induced by a number of chemicals such as the above mentioned salicylate but also the synthetic compound acibenzolar-S-methyl [PMID 8758979] and at least for local resistance 2,2,2,2'-tetra-fluoroacetophenone [PMID 20687805, 19131332]. The former is widely used in agriculture because of its low toxicological impact on plants compared to commercially used pesticides [PMID 8624439]. The plant immune system is fine-tuned to attacks of pathogens and may respond directly or indirectly in various ways, for instance in form of a hypersensitive response (HR) [PMID 17108957]. There are still many open questions regarding the SAR immune response in plants but a clearer picture of the process has been obtained over the last years (reviewed in [PMID 7858199]). Although salicylate has been reported to be involved in many developmental processes in plants including thermogenesis [PMID 17834449] and stresses of biotic or abiotic nature the main focus of research was upon its role in plant immune responses and respective signaling pathways. The mechanism through which salicylate operates in the SAR immune response appears to be via methylsalicylate, which functions as a mobile signal in the phloem [PMID 17916738] and is re-converted to salicylate at the target issues by the action of the methylsalicylate esterase. The released salicylate then initiates the SAR response and induces the expression of NPR genes [PMID 15337097]. The latter, particularly NPR1 might be induced via redox changes [PMID 12837250] and has also been shown to interact with other NPR genes [PMID 22785561, 22699612]. However, not all immune responses in plants are upregulated in the same way. Some defense related pathways are responsive to salicylate but independent of NPR1 [PMID 19820324, 21535470]. Consequently, salicylate may not act as an receptor in the traditional sense but through many targets in various developmental processes related to biochemistry, physiology and pathology in plants and animals ([PMID 14673096, 25584724] and summarized in [PMID 27303403]). The purified methylsalicylate esterase from Nicotiana tabacum (SABP2) [PMID 12223676] was studied with respect to local and systemic resistance against the tobacco mosaic virus (TMV) [PMID 14673096]. Biochemical and structural research of the protein revealed the high affinity towards salicylate which allows the regulation of the enzyme at distal, unaffected tissues. The catalytic triad characteristic for the α/β hydrolase superfamily (Ser-81, His-238, and Asp-210) was present in SABP2 with Ser-81 being determined as essential for esterase activity [PMID 15668381]. The SABP2 encoded protein was shown to also catalyze the conversion of acibenzolar-S-methyl to acibenzolar. Interestingly, SABP2 silenced plants treated with acibenzolar-S-methyl (ASM) were unable to induce the expression of pathogenesis related (PR) genes, especially PR-1 whereas the same plants treated with the esterase product, i.e. acibenzolar elicit a SAR response. This indicates that the SABP2 encoded methylsalicylate esterase does not act as receptor in the SAR immune response but rather as a biochemical mediator in the SAR signaling pathway [PMID 20621100]. In contrast to tobacco which has very low concentrations of salicylate in non-induced tissues, potato (Solanum tuberosum) contains naturally rather high amounts of salicylate. Nevertheless, the methylsalicyl esterase (MES1) characterized from potato exhibited not only comparable biochemical properties but also, via its catalyzed reaction to form salicylate from methylsalicylate, elicited corresponding immune responses in this plant. In general, silencing of MES1 in Solanum tuberosum resulted in a different SAR, increased the level of methylsalicylate at induced leaves under concurrent decreased levels of salicylate at distal, untreated tissues and diminished the expression of pathogen-related (PR) genes, e.g. PR-1 [PMID 20687805].
